A KEGG organism pathway
Organism: Ailuropoda melanoleuca (giant panda) (Eukaryotes > Animals > Mammals > Carnivora)
Derived from the reference map by orthology, which does not show that the pathway is active here.

Interactions and regulation (reference wiring, genes placed by orthology):
- AGTR1 group (AGTR1, EDNRA, EDNRB, ADRA1A, ADRA1B, ADRA1D, ADRA2A, ADRA2B, ADRA2C, 117801375 [ADRA1B]) activates GNAQ/GNA11 and GNA12/GNA13.
- AGTR1 group indirectly activates TRPC6.
- GNAQ/GNA11 activates PLCB3 group (PLCB3, PLCB2, PLCB4, PLCB1).
- PLCB3 group activates D-myo-Inositol 1,4,5-trisphosphate.
- D-myo-Inositol 1,4,5-trisphosphate activates ITPR1/ITPR2/ITPR3.
- GNA12/GNA13 indirectly activates RHOA.
- RHOA activates ROCK2/ROCK1.
- ROCK2/ROCK1 inhibits PPP1CA group (PPP1CA, PPP1CB, PPP1CC, PPP1R12A) by phosphorylation.
- PPP1CA group inhibits MYL9 by phosphorylation.
- PPP3CA group (PPP3CA, PPP3CB, PPP3CC, PPP3R1, PPP3R2, CHP2, CHP1) activates NFATC2 group (NFATC2, NFATC1, NFATC4, NFAT5, NFATC3) by dephosphorylation.
- NFATC2 group binds MEF2A group (MEF2A, MEF2B, MEF2C, MEF2D) and the complex of GATA4 + SRF.
- NFATC2 group induces expression of MYH6/100469933 [MYH6_7], NPPB and TRPC6.
- Calcium cation activates CALM2 group (CALM2, CALM3, CALML6, CALML4, CALM1, 100484519 [CALM], 100484770 [CALM], 117799706 [CALM]).
- CALM2 group activates MYLK2 group (MYLK2, MYLK4, MYLK3, MYLK).
- MYLK2 group activates MYL9 by phosphorylation.
- NPPA activates NPR1.
- NPR1 activates 3',5'-Cyclic GMP.
- 3',5'-Cyclic GMP activates PRKG2/PRKG1, CNGA1/CNGB1 and PDE2A.
- 3',5'-Cyclic GMP inhibits PDE3A/PDE3B.
- PRKG2/PRKG1 activates SLC8A2/SLC8A3/100474541 [SLC8A], ATP1A3 group (ATP1A3, ATP1A1, ATP1A4, ATP1B2, ATP1B1, ATP1B4, ATP1B3, FXYD2, 100480641 [ATP1A]) and ATP2B1 group (ATP2B1, ATP2B2, ATP2B3, ATP2B4).
- PRKG2/PRKG1 indirectly activates PRKCE.
- PRKG2/PRKG1 activates KCNMA1 group (KCNMA1, KCNU1, KCNMB1, KCNMB2, KCNMB3, KCNMB4), RGS2, GTF2I/GTF2IRD1, IRAG1, PLN, CREB1 group (CREB1, ATF2, ATF4, CREB3L3, CREB3L1, CREB3, CREB3L2, CREB3L4, CREB5, ATF6B), BAD, VASP, RAF1 and PPP1CA group by phosphorylation.
- PRKG2/PRKG1 inhibits TRPC6, CACNA1C group (CACNA1C, CACNA1D, CACNA1F, CACNA1S) and PLCB3 group by phosphorylation.
- RGS2 indirectly inhibits GNAQ/GNA11.
- KCNMA1 group inhibits CACNA1C group.
- IRAG1 inhibits ITPR1/ITPR2/ITPR3.
- PLN binds ATP2A2/ATP2A3/ATP2A1.
- PRKCE activates KCNJ8.
- RAF1 activates MAP2K1/MAP2K2 by phosphorylation.
- MAP2K1/MAP2K2 activates MAPK1/MAPK3 by phosphorylation.
- NPPB activates NPR1.
- NPPC activates NPR2.
- NPR2 activates 3',5'-Cyclic GMP.
- ADCY1 group (ADCY1, ADCY2, ADCY3, ADCY4, ADCY5, ADCY6, ADCY7, ADCY8, ADCY9) activates 3',5'-Cyclic AMP.
- Hydrogen peroxide indirectly activates PRKCE.
- PRKCE inhibits VDAC1 group (VDAC1, VDAC2, VDAC3, SLC25A31, SLC25A6, SLC25A4, SLC25A5, PPIF, 117799792 [SLC25A4S]).
- INS activates INSR.
- INSR activates IRS1 group (IRS1, IRS2, IRS4, 100467269 [IRS3]).
- IRS1 group activates PIK3CG/PIK3R5/PIK3R6.
- PIK3CG/PIK3R5/PIK3R6 activates AKT1/AKT2/AKT3.
- AKT1/AKT2/AKT3 activates NOS3 by phosphorylation.
- NOS3 activates Nitric oxide.
- Nitric oxide activates GUCY1A2 group (GUCY1A2, GUCY1A1, GUCY1B1, 100468070 [GUCY1B]).
- GUCY1A2 group activates 3',5'-Cyclic GMP.
- KNG1 activates BDKRB2.
- BDKRB2 activates GNAI3/GNAI2/GNAI1.
- GNAI3/GNAI2/GNAI1 activates PIK3CG/PIK3R5/PIK3R6.
- Adenosine activates ADORA1.
- ADORA1 activates GNAI3/GNAI2/GNAI1.
- OPRD1 activates GNAI3/GNAI2/GNAI1.
- ADRB1/ADRB2/ADRB3 activates GNAI3/GNAI2/GNAI1.
- GNAI3/GNAI2/GNAI1 activates NOS3.

Genes:
- MYLK2 (100469244): myosin light chain kinase 2 [K00907; EC 2.7.11.18]
- MYLK4 (100473453): myosin light chain kinase family member 4-like [K00907; EC 2.7.11.18]
- MYLK3 (100474254): myosin light chain kinase 3 [K00907; EC 2.7.11.18]
- MYLK (100481263): myosin light chain kinase [K00907; EC 2.7.11.18]
- FXYD2 (100469796): sodium/potassium-transporting ATPase subunit gamma-like [K01538]
- ATP1A3 (100477585): ATPase, Na+/K+ transporting, alpha 3 polypeptide [K01539; EC 7.2.2.13]
- ATP1A1 (100477989): sodium/potassium-transporting ATPase subunit alpha-1-like [K01539; EC 7.2.2.13]
- 100480641: sodium/potassium-transporting ATPase subunit alpha-2-like [K01539; EC 7.2.2.13]
- ATP1A4 (100480890): ATPase, Na+/K+ transporting, alpha 4 polypeptide [K01539; EC 7.2.2.13]
- ATP1B2 (100468266): sodium/potassium-transporting ATPase subunit beta-2-like [K01540]
- ATP1B1 (100469080): sodium/potassium-transporting ATPase subunit beta-1-like [K01540]
- ATP1B4 (100481012): protein ATP1B4-like [K01540]
- ATP1B3 (100484596): sodium/potassium-transporting ATPase subunit beta-3-like [K01540]
- BAD (100473937): bcl2 antagonist of cell death-like [K02158]
- CALM2 (100470909): calmodulin-like [K02183]
- CALM3 (100472122): calmodulin-like [K02183]
- CALML6 (100478600): calmodulin-like protein 6-like [K02183]
- CALML4 (100478732): LOW QUALITY PROTEIN: calmodulin-like protein 4 [K02183]
- CALM1 (100481177): calmodulin-like [K02183]
- 100484519: calmodulin-like [K02183]
- 100484770: calmodulin-like protein 3-like [K02183]
- 117799706: calmodulin-alpha-like [K02183]
- GTF2I (100472863): general transcription factor IIi [K03121]
- GTF2IRD1 (100473117): GTF2I repeat domain containing 1 [K03121]
- KNG1 (100482228): kininogen-1-like [K03898]
- BDKRB2 (100482647): b2 bradykinin receptor-like [K03916]
- ADRA1A (100479899): alpha-1A adrenergic receptor-like [K04135]
- ADRA1B (100482658): adrenoceptor alpha 1B [K04136]
- 117801375: alpha-1B adrenergic receptor-like [K04136]
- ADRA1D (100474572): alpha-1D adrenergic receptor-like [K04137]
- ADRA2A (100474011): alpha-2A adrenergic receptor-like [K04138]
- ADRA2B (100478006): adrenoceptor alpha 2B [K04139]
- ADRA2C (100467814): alpha-2C adrenergic receptor-like [K04140]
- ADRB1 (100471252): LOW QUALITY PROTEIN: beta-1 adrenergic receptor [K04141]
- ADRB2 (100474451): beta-2 adrenergic receptor-like [K04142]
- ADRB3 (100469495): beta-3 adrenergic receptor-like [K04143]
- AGTR1 (100471220): angiotensin II receptor, type 1 [K04166]
- EDNRA (100474277): endothelin-1 receptor-like [K04197]
- EDNRB (100465526): endothelin B receptor-like [K04198]
- OPRD1 (100481723): delta-type opioid receptor-like [K04213]
- ADORA1 (100482278): adenosine receptor A1-like [K04265]
- GNA12 (100465369): guanine nucleotide-binding protein subunit alpha-12-like [K04346]
- PPP3CA (100467653): serine/threonine-protein phosphatase 2B catalytic subunit alpha isoform-like [K04348; EC 3.1.3.16]
- PPP3CB (100474970): serine/threonine-protein phosphatase 2B catalytic subunit beta isoform-like [K04348; EC 3.1.3.16]
- PPP3CC (100477289): protein phosphatase 3, catalytic subunit, gamma isozyme [K04348; EC 3.1.3.16]
- RAF1 (100482255): v-raf-1 murine leukemia viral oncogene homolog 1 [K04366; EC 2.7.11.1]
- MAP2K1 (100478039): mitogen-activated protein kinase kinase 1 [K04368; EC 2.7.12.2]
- MAP2K2 (100465700): dual specificity mitogen-activated protein kinase kinase 2-like [K04369; EC 2.7.12.2]
- MAPK1 (100470035): mitogen-activated protein kinase 1-like [K04371; EC 2.7.11.24]
- MAPK3 (100472388): mitogen-activated protein kinase 3-like [K04371; EC 2.7.11.24]
- ATF4 (100476284): cyclic AMP-dependent transcription factor ATF-4-like [K04374]
- SRF (100484237): serum response factor isoform X1 [K04378]
- NFATC2 (100464798): nuclear factor of activated T-cells, cytoplasmic, calcineurin-dependent 2 [K04446, K17332]
- NFATC1 (100470861): nuclear factor of activated T-cells, cytoplasmic, calcineurin-dependent 1 [K04446]
- NFATC4 (100471691): nuclear factor of activated T-cells [K04446, K17334]
- NFAT5 (100474909): nuclear factor of activated T-cells 5, tonicity-responsive [K04446]
- NFATC3 (100477832): nuclear factor of activated T-cells, cytoplasmic, calcineurin-dependent 3 [K04446, K17333]
- ATF2 (100474135): activating transcription factor 2 [K04450]
- MEF2C (100464632): myocyte enhancer factor 2C [K04454]
- AKT1 (100465793): RAC-alpha serine/threonine-protein kinase-like [K04456; EC 2.7.11.1]
- AKT2 (100468763): v-akt murine thymoma viral oncogene homolog 2 [K04456; EC 2.7.11.1]
- AKT3 (100480414): v-akt murine thymoma viral oncogene homolog 3 (protein kinase B, gamma) [K04456; EC 2.7.11.1]
- RHOA (100476723): transforming protein RhoA-like [K04513]
- ROCK2 (100466003): rho-associated protein kinase 2-like [K04514, K17388; EC 2.7.11.39, 2.7.11.39]
- ROCK1 (100474469): rho-associated protein kinase 1-like [K04514; EC 2.7.11.39]
- INS (100483432): insulin-like [K04526]
- INSR (100473956): insulin receptor [K04527; EC 2.7.10.1]
- GNAI3 (100466408): guanine nucleotide-binding protein G(i) subunit alpha [K04630]
- GNAI2 (100471767): guanine nucleotide binding protein (G protein), alpha inhibiting activity polypeptide 2 [K04630]
- GNAI1 (100484933): guanine nucleotide-binding protein G(i) subunit alpha-1-like [K04630]
- GNAQ (100464853): guanine nucleotide-binding protein G(q) subunit alpha-like [K04634]
- GNA11 (100469689): guanine nucleotide-binding protein subunit alpha-11-like [K04635]
- GNA13 (100474482): guanine nucleotide binding protein (G protein), alpha 13 [K04639]
- CACNA1C (100479715): calcium channel, voltage-dependent, L type, alpha 1C subunit [K04850]
- CACNA1D (100467700): voltage-dependent L-type calcium channel subunit alpha-1D-like [K04851]
- CACNA1F (100468661): voltage-dependent L-type calcium channel subunit alpha-1F-like [K04853]
- CACNA1S (100472835): voltage-dependent L-type calcium channel subunit alpha-1S-like [K04857]
- KCNMA1 (100473263): calcium-activated potassium channel subunit alpha-1-like [K04936]
- KCNMB1 (100463582): calcium-activated potassium channel subunit beta-1-like [K04937]
- KCNMB2 (100483809): calcium-activated potassium channel subunit beta-2-like [K04938]
- KCNMB3 (100484063): calcium-activated potassium channel subunit beta-3-like [K04939]
- KCNMB4 (100463833): calcium-activated potassium channel subunit beta-4-like [K04941]
- CNGA1 (100464817): cGMP-gated cation channel alpha-1 [K04948]
- CNGB1 (100478198): cyclic nucleotide-gated cation channel beta-1 [K04952]
- ITPR1 (100467161): inositol 1 [K04958]
- ITPR2 (100477888): inositol 1,4,5-trisphosphate receptor, type 2 [K04959]
- ITPR3 (100471747): inositol 1 [K04960]
- TRPC6 (100479387): short transient receptor potential channel 6 isoform X1 [K04969]
- KCNJ8 (100469711): ATP-sensitive inward rectifier potassium channel 8 isoform X1 [K05001]
- KCNU1 (100471509): potassium channel subfamily U member 1-like [K05274]
- SLC8A2 (100469610): sodium/calcium exchanger 2-like [K05849]
- SLC8A3 (100471755): solute carrier family 8 (sodium/calcium exchanger), member 3 [K05849]
- 100474541: sodium/calcium exchanger 1-like [K05849]
- ATP2B1 (100465354): plasma membrane calcium-transporting ATPase 1-like [K05850; EC 7.2.2.10]
- ATP2B2 (100472949): plasma membrane calcium-transporting ATPase 2-like [K05850; EC 7.2.2.10]
- ATP2B3 (100476768): plasma membrane calcium-transporting ATPase 3-like [K05850; EC 7.2.2.10]
- ATP2B4 (100484762): plasma membrane calcium-transporting ATPase 4-like [K05850; EC 7.2.2.10]
- PLN (100465655): cardiac phospholamban-like [K05852]
- ATP2A2 (100465047): sarcoplasmic/endoplasmic reticulum calcium ATPase 2-like [K05853; EC 7.2.2.10]
- ATP2A3 (100465699): ATPase, Ca++ transporting, ubiquitous [K05853; EC 7.2.2.10]
- ATP2A1 (100470716): sarcoplasmic/endoplasmic reticulum calcium ATPase 1-like [K05853; EC 7.2.2.10]
- PLCB3 (100465232): phospholipase C, beta 3 (phosphatidylinositol-specific) [K05858; EC 3.1.4.11]
- PLCB2 (100474779): phospholipase C, beta 2 [K05858; EC 3.1.4.11]
- PLCB4 (100480603): phospholipase C, beta 4 [K05858; EC 3.1.4.11]
- PLCB1 (100481755): phospholipase C, beta 1 (phosphoinositide-specific) [K05858; EC 3.1.4.11]
- VDAC1 (100463625): voltage-dependent anion-selective channel protein 1-like [K05862]
- SLC25A31 (100464085): ADP/ATP translocase 4-like [K05863]
- SLC25A6 (100469507): ADP/ATP translocase 3-like [K05863]
- SLC25A4 (100473508): ADP/ATP translocase 1-like [K05863]
- SLC25A5 (100476732): ADP/ATP translocase 2-like [K05863]
- 117799792: ADP\/ATP translocase 2-like [K05863]
- CREB1 (100477711): cyclic AMP-responsive element-binding protein 1-like [K05870]
- PPP3R1 (100467683): calcineurin subunit B type 1-like [K06268]
- PPP3R2 (100474742): calcineurin subunit B type 2-like [K06268]
- CHP2 (100478257): calcineurin B homologous protein 2-like [K06268]
- CHP1 (100481722): calcium-binding protein p22-like [K06268]
- PPP1CA (100464499): serine/threonine-protein phosphatase PP1-alpha catalytic subunit-like [K06269; EC 3.1.3.16]
- PPP1CB (100471456): serine/threonine-protein phosphatase PP1-beta catalytic subunit-like [K06269; EC 3.1.3.16]
- PPP1CC (100476029): serine/threonine-protein phosphatase PP1-gamma catalytic subunit-like [K06269; EC 3.1.3.16]
- PPP1R12A (100483995): protein phosphatase 1, regulatory subunit 12A [K06270]
- VASP (100478770): vasodilator-stimulated phosphoprotein isoform X1 [K06274]
- IRS2 (100477685): LOW QUALITY PROTEIN: insulin receptor substrate 2 [K07187]
- PRKG2 (100467892): protein kinase, cGMP-dependent, type II [K07376, K19477; EC 2.7.11.12, 2.7.11.12]
- PRKG1 (100481505): cGMP-dependent protein kinase 1 isoform X1 [K07376; EC 2.7.11.12]
- ADCY1 (100472777): adenylate cyclase type 1-like [K08041; EC 4.6.1.1]
- ADCY2 (100473195): adenylate cyclase 2 (brain) [K08042; EC 4.6.1.1]
- ADCY3 (100471164): adenylate cyclase 8 (brain) [K08043; EC 4.6.1.1]
- ADCY4 (100471940): adenylate cyclase 4 [K08044; EC 4.6.1.1]
- ADCY5 (100482519): adenylate cyclase 5 [K08045; EC 4.6.1.1]
- ADCY6 (100476922): adenylate cyclase type 6 isoform X2 [K08046; EC 4.6.1.1]
- ADCY7 (100466965): adenylate cyclase type 7-like [K08047; EC 4.6.1.1]
- ADCY8 (100474121): adenylate cyclase 8 (brain) [K08048; EC 4.6.1.1]
- ADCY9 (100476495): adenylate cyclase 9 [K08049; EC 4.6.1.1]
- CREB5 (100474261): cyclic AMP-responsive element-binding protein 5-like [K09047]
- CREB3L3 (100465448): cyclic AMP-responsive element-binding protein 3-like protein 3-like [K09048]
- CREB3L1 (100470867): cyclic AMP-responsive element-binding protein 3-like protein 1-like [K09048]
- CREB3 (100472104): cyclic AMP-responsive element-binding protein 3-like [K09048]
- CREB3L2 (100483482): cAMP responsive element binding protein 3-like 2 [K09048]
- CREB3L4 (100484531): cyclic AMP-responsive element-binding protein 3-like protein 4-like [K09048]
- ATF6B (100476017): activating transcription factor 6 beta [K09049]
- GATA4 (100477833): transcription factor GATA-4 isoform X1 [K09183]
- MEF2A (100465529): myocyte-specific enhancer factor 2A isoform X1 [K09260]
- MEF2B (100479541): myocyte-specific enhancer factor 2B isoform X1 [K09261]
- MEF2D (100470892): myocyte-specific enhancer factor 2D isoform X1 [K09262]
- PPIF (100481603): peptidyl-prolyl cis-trans isomerase F [K09565; EC 5.2.1.8]
- GUCY1A2 (100464538): guanylate cyclase 1, soluble, alpha 2 [K12318; EC 4.6.1.2]
- GUCY1A1 (100483617): guanylate cyclase soluble subunit alpha-3-like [K12318; EC 4.6.1.2]
- GUCY1A2 (105234638): guanylate cyclase soluble subunit alpha-2 [K12318; EC 4.6.1.2]
- 100468070: guanylate cyclase soluble subunit beta-2-like [K12319; EC 4.6.1.2]
- GUCY1B1 (100481364): guanylate cyclase soluble subunit beta-1-like [K12319; EC 4.6.1.2]
- NPR1 (100472771): atrial natriuretic peptide receptor 1-like [K12323; EC 4.6.1.2]
- NPR2 (100472601): atrial natriuretic peptide receptor 2-like [K12324; EC 4.6.1.2]
- NPPA (100469861): atrial natriuretic factor-like [K12334]
- NPPB (100470116): natriuretic peptides B [K12335]
- NPPC (100483836): C-type natriuretic peptide [K12336]
- IRAG1 (100466702): protein MRVI1 isoform X1 [K12337]
- MYL9 (100465571): myosin regulatory light polypeptide 9-like [K12755]
- NOS3 (100483990): nitric oxide synthase [K13242; EC 1.14.13.39]
- PDE3A (100482378): cGMP-inhibited 3' [K13296, K19021; EC 3.1.4.17, 3.1.4.17]
- PDE3B (100482771): phosphodiesterase 3B, cGMP-inhibited [K13296; EC 3.1.4.17]
- PDE5A (100482637): phosphodiesterase 5A, cGMP-specific [K13762; EC 3.1.4.35]
- VDAC2 (100465507): voltage-dependent anion-selective channel protein 2-like [K15040]
- VDAC3 (100470763): voltage-dependent anion-selective channel protein 3-like [K15041]
- IRS1 (100477645): insulin receptor substrate 1 [K16172]
- 100467269: insulin receptor substrate 3 [K17445]
- IRS4 (105240373): LOW QUALITY PROTEIN: insulin receptor substrate 4 [K17446]
- 100469933: myosin-7-like [K17751]
- MYH6 (100470185): myosin-6-like [K17751]
- PRKCE (100468967): protein kinase C, epsilon [K18050; EC 2.7.11.13]
- RGS2 (100463750): regulator of G-protein signaling 2 [K18154]
- PDE2A (100480274): phosphodiesterase 2A, cGMP-stimulated [K18283; EC 3.1.4.17]
- PIK3CG (100470322): phosphatidylinositol-4 [K21289; EC 2.7.1.153]
- PIK3R5 (100477067): phosphoinositide 3-kinase regulatory subunit 5-like [K21290]
- PIK3R6 (100477324): phosphoinositide 3-kinase regulatory subunit 6 [K21290]

Name of this pathway: cGMP-PKG signaling pathway - Ailuropoda melanoleuca (giant panda)
KEGG pathway aml04022
Class: Environmental Information Processing > Signal transduction
